Solute transport > primary active transport > P-type ATPase superfamily > P4 family > phospholipid flippase complex > regulatory component ALIS
Prasinoderma coloniale, MapMan bin assignment (PLAZA 5.0)

Identifier: 24.1.2.4.1.2
Parent bin: Solute transport > primary active transport > P-type ATPase superfamily > P4 family > phospholipid flippase complex

Genes assigned to this bin (2):
- PRCOL_00000284
- PRCOL_00001843
